Lipoprotein biosynthesis (signal peptide cleavage) in Jeotgalibaca arthritidis

Class: Protein modification. Proteins placed by automatic annotation (unreviewed entries).

Other members. Genes: lspA (G7057_11065, A0A6G7KCJ7)
